Phenylalanine, tyrosine and tryptophan biosynthesis - Neisseria subflava
KEGG pathway nsf00400
Organism: Neisseria subflava (Prokaryotes > Bacteria > Betaproteobacteria > Neisseria)
Derived from the reference map by orthology, which does not show that the pathway is active here.
Class: Metabolism > Amino acid metabolism

## Shikimate pathway, phosphoenolpyruvate + erythrose-4P => chorismate (module M00022, complete in this genome)
1. Phosphoenolpyruvate + D-Erythrose 4-phosphate => 2-Dehydro-3-deoxy-D-arabino-heptonate 7-phosphate. Phosphoenolpyruvate + D-Erythrose 4-phosphate + H2O <=> 2-Dehydro-3-deoxy-D-arabino-heptonate 7-phosphate + Orthophosphate (R01826, EC 2.5.1.54). Catalysed by 3-deoxy-7-phosphoheptulonate synthase: aroG (FAH66_10005).
2. 2-Dehydro-3-deoxy-D-arabino-heptonate 7-phosphate => 3-Dehydroquinate. 2-Dehydro-3-deoxy-D-arabino-heptonate 7-phosphate <=> 3-Dehydroquinate + Orthophosphate (R03083, EC 4.2.3.4). Catalysed by 3-dehydroquinate synthase: aroB (FAH66_10630).
3. 3-Dehydroquinate <=> 3-Dehydroshikimate. 3-Dehydroquinate <=> 3-Dehydroshikimate + H2O (R03084, EC 4.2.1.10). Catalysed by 3-dehydroquinate dehydratase I: FAH66_03895.
4. 3-Dehydroshikimate <=> Shikimate. Shikimate + NADP+ <=> 3-Dehydroshikimate + NADPH + H+ (R02413, EC 1.1.1.25). Catalysed by shikimate dehydrogenase: aroE (FAH66_06865).
5. Shikimate => Shikimate 3-phosphate. ATP + Shikimate <=> ADP + Shikimate 3-phosphate (R02412, EC 2.7.1.71). Catalysed by shikimate kinase: FAH66_10625.
6. Shikimate 3-phosphate <=> 5-O-(1-Carboxyvinyl)-3-phosphoshikimate. Phosphoenolpyruvate + Shikimate 3-phosphate <=> Orthophosphate + 5-O-(1-Carboxyvinyl)-3-phosphoshikimate (R03460, EC 2.5.1.19). Catalysed by 3-phosphoshikimate 1-carboxyvinyltransferase: aroA (FAH66_03400).
7. 5-O-(1-Carboxyvinyl)-3-phosphoshikimate => Chorismate. 5-O-(1-Carboxyvinyl)-3-phosphoshikimate <=> Chorismate + Orthophosphate (R01714, EC 4.2.3.5). Catalysed by chorismate synthase: aroC (FAH66_00520).

## Tryptophan biosynthesis, chorismate => tryptophan (module M00023, complete in this genome)
1. Chorismate => Anthranilate. Chorismate + Ammonia <=> Anthranilate + Pyruvate + H2O (R00985, EC 4.1.3.27). Catalysed by anthranilate synthase component I: FAH66_04970; anthranilate synthase component II: FAH66_05010. Alternatively: Chorismate + L-Glutamine <=> Anthranilate + Pyruvate + L-Glutamate (R00986, EC 4.1.3.27). Catalysed by anthranilate synthase component I: FAH66_04970; anthranilate synthase component II: FAH66_05010.
2. Anthranilate <=> N-(5-Phospho-D-ribosyl)anthranilate. N-(5-Phospho-D-ribosyl)anthranilate + Diphosphate <=> Anthranilate + 5-Phospho-alpha-D-ribose 1-diphosphate (R01073, EC 2.4.2.18). Catalysed by anthranilate phosphoribosyltransferase: trpD (FAH66_05015).
3. N-(5-Phospho-D-ribosyl)anthranilate <=> 1-(2-Carboxyphenylamino)-1-deoxy-D-ribulose 5-phosphate (R03509, EC 5.3.1.24). Catalysed by phosphoribosylanthranilate isomerase: FAH66_05885.
4. 1-(2-Carboxyphenylamino)-1-deoxy-D-ribulose 5-phosphate <=> Indoleglycerol phosphate. 1-(2-Carboxyphenylamino)-1-deoxy-D-ribulose 5-phosphate <=> Indoleglycerol phosphate + CO2 + H2O (R03508, EC 4.1.1.48). Catalysed by indole-3-glycerol phosphate synthase: trpC (FAH66_08465).
5. Indoleglycerol phosphate <=> L-Tryptophan. L-Serine + Indoleglycerol phosphate <=> L-Tryptophan + D-Glyceraldehyde 3-phosphate + H2O (R02722, EC 4.2.1.20). Catalysed by tryptophan synthase alpha chain: FAH66_02170; tryptophan synthase beta chain: trpB (FAH66_05870).

## Phenylalanine biosynthesis, chorismate => phenylpyruvate => phenylalanine (module M00024, complete in this genome)
1. Chorismate <=> Prephenate (R01715, EC 5.4.99.5). Catalysed by chorismate mutase / prephenate dehydratase: pheA (FAH66_02315).
2. Prephenate => Phenylpyruvate. Prephenate <=> Phenylpyruvate + H2O + CO2 (R01373, EC 4.2.1.51). Catalysed by chorismate mutase / prephenate dehydratase: pheA.
3. Phenylpyruvate <=> L-Phenylalanine. L-Phenylalanine + 2-Oxoglutarate <=> Phenylpyruvate + L-Glutamate (R00694, EC 2.6.1.1, 2.6.1.57, 2.6.1.9). Catalysed by aspartate aminotransferase: FAH66_06510; histidinol-phosphate aminotransferase: FAH66_00670; aromatic-amino-acid transaminase: FAH66_06555.

## Tyrosine biosynthesis, chorismate => HPP => tyrosine (module M00025, complete in this genome)
1. Chorismate <=> Prephenate. Reaction R01715 (pheA), as in step 1 of module M00024.
2. Prephenate <=> 3-(4-Hydroxyphenyl)pyruvate. Prephenate + NAD+ <=> 3-(4-Hydroxyphenyl)pyruvate + CO2 + NADH + H+ (R01728, EC 1.3.1.12). Catalysed by prephenate dehydrogenase: FAH66_06695.
3. 3-(4-Hydroxyphenyl)pyruvate <=> L-Tyrosine. L-Tyrosine + 2-Oxoglutarate <=> 3-(4-Hydroxyphenyl)pyruvate + L-Glutamate (R00734, EC 2.6.1.1, 2.6.1.57, 2.6.1.9). Catalysed by aspartate aminotransferase: FAH66_06510; histidinol-phosphate aminotransferase: FAH66_00670; aromatic-amino-acid transaminase: FAH66_06555.

## Further reactions
Prephenate => L-Arogenate. Oxaloacetate + L-Arogenate <=> L-Aspartate + Prephenate (R01731, EC 2.6.1.57). Catalysed by aromatic-amino-acid transaminase: FAH66_06555.
L-Arogenate => L-Phenylalanine. L-Arogenate <=> L-Phenylalanine + H2O + CO2 (R00691, EC 4.2.1.51). Catalysed by chorismate mutase / prephenate dehydratase: pheA.
Indoleglycerol phosphate <=> Indole. Indoleglycerol phosphate <=> Indole + D-Glyceraldehyde 3-phosphate (R02340, EC 4.2.1.20). Catalysed by tryptophan synthase alpha chain: FAH66_02170; tryptophan synthase beta chain: trpB.
Indole => L-Tryptophan. L-Serine + Indole <=> L-Tryptophan + H2O (R00674, EC 4.2.1.20). Catalysed by tryptophan synthase alpha chain: FAH66_02170; tryptophan synthase beta chain: trpB.

## Modules complete in this genome
Shikimate pathway, phosphoenolpyruvate + erythrose-4P => chorismate (M00022)
Tryptophan biosynthesis, chorismate => tryptophan (M00023)
Phenylalanine biosynthesis, chorismate => phenylpyruvate => phenylalanine (M00024)
Tyrosine biosynthesis, chorismate => HPP => tyrosine (M00025)
